Organism: Magnolia biondii
Source: MapMan bin assignment (PLAZA 5.0)

Genes assigned to this bin (3):
- MBI04_g42647_MAGBIO
- MBI13_g11356_MAGBIO
- MBI19_g11846_MAGBIO

MapMan bin: Photosynthesis > photophosphorylation > photosystem II > PS-II complex > component PsbX
Identifier: 1.1.1.2.12
Parent bin: Photosynthesis > photophosphorylation > photosystem II > PS-II complex
